Fatty acid biosynthesis - Flavisolibacter tropicus
KEGG pathway fla00061
Organism: Flavisolibacter tropicus (Prokaryotes > Bacteria > Bacteroidota > Flavisolibacter)
Projected from a reference pathway through KEGG orthologs, so not all of it need apply to this organism.
Class: Metabolism > Lipid metabolism

Fatty acid biosynthesis, elongation (module M00083, complete in this genome):
1. Acetyl-[acyl-carrier protein] + Malonyl-[acyl-carrier protein] => Acetoacetyl-[acp]. Acetyl-[acyl-carrier protein] + Malonyl-[acyl-carrier protein] <=> Acetoacetyl-[acp] + CO2 + Acyl-carrier protein (R04355, EC 2.3.1.179). Catalysed by 3-oxoacyl-[acyl-carrier-protein] synthase II: SY85_11970.
2. Acetoacetyl-[acp] <=> (3R)-3-Hydroxybutanoyl-[acyl-carrier protein]. (3R)-3-Hydroxybutanoyl-[acyl-carrier protein] + NADP+ <=> Acetoacetyl-[acp] + NADPH + H+ (R04533, EC 1.1.1.100). Catalysed by 3-oxoacyl-[acyl-carrier protein] reductase: SY85_05735, SY85_14770.
3. (3R)-3-Hydroxybutanoyl-[acyl-carrier protein] <=> But-2-enoyl-[acyl-carrier protein]. (3R)-3-Hydroxybutanoyl-[acyl-carrier protein] <=> But-2-enoyl-[acyl-carrier protein] + H2O (R04428, EC 4.2.1.59). Catalysed by UDP-3-O-[3-hydroxymyristoyl] N-acetylglucosamine deacetylase / 3-hydroxyacyl-[acyl-carrier-protein] dehydratase: SY85_12135.
4. But-2-enoyl-[acyl-carrier protein] <=> Butyryl-[acp]. Butyryl-[acp] + NAD+ <=> But-2-enoyl-[acyl-carrier protein] + NADH + H+ (R04429, EC 1.3.1.9). Catalysed by enoyl-[acyl-carrier protein] reductase I: SY85_09500; enoyl-[acyl-carrier protein] reductase II: SY85_08145. Alternatively: Butyryl-[acp] + NADP+ <=> But-2-enoyl-[acyl-carrier protein] + NADPH + H+ (R04430, EC 1.3.1.10). Catalysed by enoyl-[acyl-carrier protein] reductase I: SY85_09500.
5. Butyryl-[acp] + Malonyl-[acyl-carrier protein] => 3-Oxohexanoyl-[acp]. Butyryl-[acp] + Malonyl-[acyl-carrier protein] <=> 3-Oxohexanoyl-[acp] + CO2 + Acyl-carrier protein (R04952, EC 2.3.1.179). Catalysed by 3-oxoacyl-[acyl-carrier-protein] synthase II: SY85_11970.
6. 3-Oxohexanoyl-[acp] <=> (3R)-3-Hydroxyhexanoyl-[acyl-carrier protein]. (3R)-3-Hydroxyhexanoyl-[acyl-carrier protein] + NADP+ <=> 3-Oxohexanoyl-[acp] + NADPH + H+ (R04953, EC 1.1.1.100). Catalysed by 3-oxoacyl-[acyl-carrier protein] reductase: SY85_05735, SY85_14770.
7. (3R)-3-Hydroxyhexanoyl-[acyl-carrier protein] <=> trans-Hex-2-enoyl-[acp]. (3R)-3-Hydroxyhexanoyl-[acyl-carrier protein] <=> trans-Hex-2-enoyl-[acp] + H2O (R04954, EC 4.2.1.59). Catalysed by UDP-3-O-[3-hydroxymyristoyl] N-acetylglucosamine deacetylase / 3-hydroxyacyl-[acyl-carrier-protein] dehydratase: SY85_12135.
8. trans-Hex-2-enoyl-[acp] <=> Hexanoyl-[acp]. Hexanoyl-[acp] + NAD+ <=> trans-Hex-2-enoyl-[acp] + NADH + H+ (R04955, EC 1.3.1.9). Catalysed by enoyl-[acyl-carrier protein] reductase I: SY85_09500; enoyl-[acyl-carrier protein] reductase II: SY85_08145. Alternatively: Hexanoyl-[acp] + NADP+ <=> trans-Hex-2-enoyl-[acp] + NADPH + H+ (R04956, EC 1.3.1.10). Catalysed by enoyl-[acyl-carrier protein] reductase I: SY85_09500.
9. Hexanoyl-[acp] + Malonyl-[acyl-carrier protein] => 3-Oxooctanoyl-[acp]. Hexanoyl-[acp] + Malonyl-[acyl-carrier protein] <=> 3-Oxooctanoyl-[acp] + CO2 + Acyl-carrier protein (R04957, EC 2.3.1.179). Catalysed by 3-oxoacyl-[acyl-carrier-protein] synthase II: SY85_11970.
10. 3-Oxooctanoyl-[acp] <=> (3R)-3-Hydroxyoctanoyl-[acyl-carrier protein]. (3R)-3-Hydroxyoctanoyl-[acyl-carrier protein] + NADP+ <=> 3-Oxooctanoyl-[acp] + NADPH + H+ (R04536, EC 1.1.1.100). Catalysed by 3-oxoacyl-[acyl-carrier protein] reductase: SY85_05735, SY85_14770.
11. (3R)-3-Hydroxyoctanoyl-[acyl-carrier protein] <=> trans-Oct-2-enoyl-[acp]. (3R)-3-Hydroxyoctanoyl-[acyl-carrier protein] <=> trans-Oct-2-enoyl-[acp] + H2O (R04537, EC 4.2.1.59). Catalysed by UDP-3-O-[3-hydroxymyristoyl] N-acetylglucosamine deacetylase / 3-hydroxyacyl-[acyl-carrier-protein] dehydratase: SY85_12135.
12. trans-Oct-2-enoyl-[acp] <=> Octanoyl-[acp]. Octanoyl-[acp] + NAD+ <=> trans-Oct-2-enoyl-[acp] + NADH + H+ (R04958, EC 1.3.1.9). Catalysed by enoyl-[acyl-carrier protein] reductase I: SY85_09500; enoyl-[acyl-carrier protein] reductase II: SY85_08145. Alternatively: Octanoyl-[acp] + NADP+ <=> trans-Oct-2-enoyl-[acp] + NADPH + H+ (R04959, EC 1.3.1.10). Catalysed by enoyl-[acyl-carrier protein] reductase I: SY85_09500.
13. Octanoyl-[acp] + Malonyl-[acyl-carrier protein] => 3-Oxodecanoyl-[acp]. Octanoyl-[acp] + Malonyl-[acyl-carrier protein] <=> 3-Oxodecanoyl-[acp] + CO2 + Acyl-carrier protein (R04960, EC 2.3.1.179). Catalysed by 3-oxoacyl-[acyl-carrier-protein] synthase II: SY85_11970.
14. 3-Oxodecanoyl-[acp] <=> (3R)-3-Hydroxydecanoyl-[acyl-carrier protein]. (3R)-3-Hydroxydecanoyl-[acyl-carrier protein] + NADP+ <=> 3-Oxodecanoyl-[acp] + NADPH (R04534, EC 1.1.1.100). Catalysed by 3-oxoacyl-[acyl-carrier protein] reductase: SY85_05735, SY85_14770.
15. (3R)-3-Hydroxydecanoyl-[acyl-carrier protein] <=> trans-Dec-2-enoyl-[acp]. (3R)-3-Hydroxydecanoyl-[acyl-carrier protein] <=> trans-Dec-2-enoyl-[acp] + H2O (R04535, EC 4.2.1.59). Catalysed by UDP-3-O-[3-hydroxymyristoyl] N-acetylglucosamine deacetylase / 3-hydroxyacyl-[acyl-carrier-protein] dehydratase: SY85_12135.
16. trans-Dec-2-enoyl-[acp] <=> Decanoyl-[acp]. Decanoyl-[acp] + NAD+ <=> trans-Dec-2-enoyl-[acp] + NADH + H+ (R04961, EC 1.3.1.9). Catalysed by enoyl-[acyl-carrier protein] reductase I: SY85_09500; enoyl-[acyl-carrier protein] reductase II: SY85_08145. Alternatively: Decanoyl-[acp] + NADP+ <=> trans-Dec-2-enoyl-[acp] + NADPH + H+ (R04962, EC 1.3.1.10). Catalysed by enoyl-[acyl-carrier protein] reductase I: SY85_09500.
17. Decanoyl-[acp] + Malonyl-[acyl-carrier protein] => 3-Oxododecanoyl-[acp]. Decanoyl-[acp] + Malonyl-[acyl-carrier protein] <=> 3-Oxododecanoyl-[acp] + CO2 + Acyl-carrier protein (R04963, EC 2.3.1.179). Catalysed by 3-oxoacyl-[acyl-carrier-protein] synthase II: SY85_11970.
18. 3-Oxododecanoyl-[acp] <=> (3R)-3-Hydroxydodecanoyl-[acyl-carrier protein]. (3R)-3-Hydroxydodecanoyl-[acyl-carrier protein] + NADP+ <=> 3-Oxododecanoyl-[acp] + NADPH + H+ (R04964, EC 1.1.1.100). Catalysed by 3-oxoacyl-[acyl-carrier protein] reductase: SY85_05735, SY85_14770.
19. (3R)-3-Hydroxydodecanoyl-[acyl-carrier protein] <=> trans-Dodec-2-enoyl-[acp]. (3R)-3-Hydroxydodecanoyl-[acyl-carrier protein] <=> trans-Dodec-2-enoyl-[acp] + H2O (R04965, EC 4.2.1.59). Catalysed by UDP-3-O-[3-hydroxymyristoyl] N-acetylglucosamine deacetylase / 3-hydroxyacyl-[acyl-carrier-protein] dehydratase: SY85_12135.
20. trans-Dodec-2-enoyl-[acp] <=> Dodecanoyl-[acyl-carrier protein]. Dodecanoyl-[acyl-carrier protein] + NAD+ <=> trans-Dodec-2-enoyl-[acp] + NADH + H+ (R04724, EC 1.3.1.9). Catalysed by enoyl-[acyl-carrier protein] reductase I: SY85_09500; enoyl-[acyl-carrier protein] reductase II: SY85_08145. Alternatively: Dodecanoyl-[acyl-carrier protein] + NADP+ <=> trans-Dodec-2-enoyl-[acp] + NADPH + H+ (R04725, EC 1.3.1.10). Catalysed by enoyl-[acyl-carrier protein] reductase I: SY85_09500.
21. Dodecanoyl-[acyl-carrier protein] + Malonyl-[acyl-carrier protein] => 3-Oxotetradecanoyl-[acp]. Dodecanoyl-[acyl-carrier protein] + Malonyl-[acyl-carrier protein] <=> 3-Oxotetradecanoyl-[acp] + CO2 + Acyl-carrier protein (R04726, EC 2.3.1.179). Catalysed by 3-oxoacyl-[acyl-carrier-protein] synthase II: SY85_11970.
22. 3-Oxotetradecanoyl-[acp] <=> (3R)-3-Hydroxytetradecanoyl-[acyl-carrier protein]. (3R)-3-Hydroxytetradecanoyl-[acyl-carrier protein] + NADP+ <=> 3-Oxotetradecanoyl-[acp] + NADPH + H+ (R04566, EC 1.1.1.100). Catalysed by 3-oxoacyl-[acyl-carrier protein] reductase: SY85_05735, SY85_14770.
23. (3R)-3-Hydroxytetradecanoyl-[acyl-carrier protein] <=> trans-Tetradec-2-enoyl-[acp]. (3R)-3-Hydroxytetradecanoyl-[acyl-carrier protein] <=> trans-Tetradec-2-enoyl-[acp] + H2O (R04568, EC 4.2.1.59). Catalysed by UDP-3-O-[3-hydroxymyristoyl] N-acetylglucosamine deacetylase / 3-hydroxyacyl-[acyl-carrier-protein] dehydratase: SY85_12135.
24. trans-Tetradec-2-enoyl-[acp] <=> Tetradecanoyl-[acp]. Tetradecanoyl-[acp] + NAD+ <=> trans-Tetradec-2-enoyl-[acp] + NADH + H+ (R04966, EC 1.3.1.9). Catalysed by enoyl-[acyl-carrier protein] reductase I: SY85_09500; enoyl-[acyl-carrier protein] reductase II: SY85_08145. Alternatively: Tetradecanoyl-[acp] + NADP+ <=> trans-Tetradec-2-enoyl-[acp] + NADPH + H+ (R04967, EC 1.3.1.10). Catalysed by enoyl-[acyl-carrier protein] reductase I: SY85_09500.
25. Tetradecanoyl-[acp] + Malonyl-[acyl-carrier protein] => 3-Oxohexadecanoyl-[acp]. Tetradecanoyl-[acp] + Malonyl-[acyl-carrier protein] <=> 3-Oxohexadecanoyl-[acp] + CO2 + Acyl-carrier protein (R04968, EC 2.3.1.179). Catalysed by 3-oxoacyl-[acyl-carrier-protein] synthase II: SY85_11970.
26. 3-Oxohexadecanoyl-[acp] <=> (3R)-3-Hydroxypalmitoyl-[acyl-carrier protein]. (3R)-3-Hydroxypalmitoyl-[acyl-carrier protein] + NADP+ <=> 3-Oxohexadecanoyl-[acp] + NADPH + H+ (R04543, EC 1.1.1.100). Catalysed by 3-oxoacyl-[acyl-carrier protein] reductase: SY85_05735, SY85_14770.
27. (3R)-3-Hydroxypalmitoyl-[acyl-carrier protein] <=> trans-Hexadec-2-enoyl-[acp]. (3R)-3-Hydroxypalmitoyl-[acyl-carrier protein] <=> trans-Hexadec-2-enoyl-[acp] + H2O (R04544, EC 4.2.1.59). Catalysed by UDP-3-O-[3-hydroxymyristoyl] N-acetylglucosamine deacetylase / 3-hydroxyacyl-[acyl-carrier-protein] dehydratase: SY85_12135.
28. trans-Hexadec-2-enoyl-[acp] <=> Hexadecanoyl-[acp]. Hexadecanoyl-[acp] + NAD+ <=> trans-Hexadec-2-enoyl-[acp] + NADH + H+ (R04969, EC 1.3.1.9). Catalysed by enoyl-[acyl-carrier protein] reductase I: SY85_09500; enoyl-[acyl-carrier protein] reductase II: SY85_08145. Alternatively: Hexadecanoyl-[acp] + NADP+ <=> trans-Hexadec-2-enoyl-[acp] + NADPH + H+ (R04970, EC 1.3.1.10). Catalysed by enoyl-[acyl-carrier protein] reductase I: SY85_09500.

Fatty acid biosynthesis, initiation (module M00082, complete in this genome):
1. Acetyl-CoA <=> Malonyl-CoA. ATP + Acetyl-CoA + HCO3- <=> ADP + Orthophosphate + Malonyl-CoA (R00742, EC 6.4.1.2). Catalysed by acetyl-CoA carboxylase, biotin carboxylase subunit: SY85_22690; acetyl-CoA carboxylase carboxyl transferase subunit alpha: SY85_22570; acetyl-CoA carboxylase carboxyl transferase subunit beta: SY85_04140; acetyl-CoA carboxylase biotin carboxyl carrier protein: SY85_22685.
2. Malonyl-CoA => Malonyl-[acyl-carrier protein]. Malonyl-CoA + Acyl-carrier protein <=> CoA + Malonyl-[acyl-carrier protein] (R01626, EC 2.3.1.39). Catalysed by [acyl-carrier-protein] S-malonyltransferase: SY85_08200.
3. From the substrate of step 1: Acetyl-CoA => Acetyl-[acyl-carrier protein]. Reaction R01624. No gene is listed for this step.
4. Acetyl-[acyl-carrier protein] + Malonyl-[acyl-carrier protein] => Acetoacetyl-[acp]. Reaction R04355 (SY85_11970), as in step 1 of module M00083.
- Alternative to steps 3-4: Acetyl-CoA + Malonyl-[acyl-carrier protein] => Acetoacetyl-[acp]. Acetyl-CoA + Malonyl-[acyl-carrier protein] <=> Acetoacetyl-[acp] + CoA + CO2 (R10707, EC 2.3.1.180). Catalysed by 3-oxoacyl-[acyl-carrier-protein] synthase III: SY85_03985, SY85_08385.

Further reactions:
- Hexadecanoic acid => Palmitoyl-CoA. ATP + Hexadecanoic acid + CoA <=> AMP + Palmitoyl-CoA + Diphosphate (R01280, EC 6.2.1.3). Catalysed by long-chain-fatty-acid---CoA ligase: SY85_18475.
- Acyl-[acyl-carrier protein] + Malonyl-[acyl-carrier protein] => 3-Oxoacyl-[acyl-carrier protein]. Acyl-[acyl-carrier protein] + Malonyl-[acyl-carrier protein] <=> 3-Oxoacyl-[acyl-carrier protein] + CO2 + Acyl-carrier protein (R02768, EC 2.3.1.179). Catalysed by 3-oxoacyl-[acyl-carrier-protein] synthase II: SY85_11970.
- 3-Oxoacyl-[acyl-carrier protein] <=> (3R)-3-Hydroxyacyl-[acyl-carrier protein]. (3R)-3-Hydroxyacyl-[acyl-carrier protein] + NADP+ <=> 3-Oxoacyl-[acyl-carrier protein] + NADPH + H+ (R02767, EC 1.1.1.100). Catalysed by 3-oxoacyl-[acyl-carrier protein] reductase: SY85_05735, SY85_14770.
- (3R)-3-Hydroxyacyl-[acyl-carrier protein] <=> trans-2,3-Dehydroacyl-[acyl-carrier protein]. (3R)-3-Hydroxyacyl-[acyl-carrier protein] <=> trans-2,3-Dehydroacyl-[acyl-carrier protein] + H2O (R10208, EC 4.2.1.59). Catalysed by UDP-3-O-[3-hydroxymyristoyl] N-acetylglucosamine deacetylase / 3-hydroxyacyl-[acyl-carrier-protein] dehydratase: SY85_12135.
- trans-2,3-Dehydroacyl-[acyl-carrier protein] <=> Acyl-[acyl-carrier protein]. Acyl-[acyl-carrier protein] + NAD+ <=> trans-2,3-Dehydroacyl-[acyl-carrier protein] + NADH + H+ (R01403, EC 1.3.1.9). Catalysed by enoyl-[acyl-carrier protein] reductase I: SY85_09500; enoyl-[acyl-carrier protein] reductase II: SY85_08145.
- trans-2,3-Dehydroacyl-[acyl-carrier protein] <=> Acyl-[acyl-carrier protein]. Acyl-[acyl-carrier protein] + NADP+ <=> trans-2,3-Dehydroacyl-[acyl-carrier protein] + NADPH + H+ (R01404, EC 1.3.1.10). Catalysed by enoyl-[acyl-carrier protein] reductase I: SY85_09500.
- Hexadecanoyl-[acp] + Malonyl-[acyl-carrier protein] => 3-Oxostearoyl-[acp]. Hexadecanoyl-[acp] + Malonyl-[acyl-carrier protein] <=> 3-Oxostearoyl-[acp] + Acyl-carrier protein + CO2 (R07762, EC 2.3.1.179). Catalysed by 3-oxoacyl-[acyl-carrier-protein] synthase II: SY85_11970.
- 3-Oxostearoyl-[acp] <=> (3R)-3-Hydroxyoctadecanoyl-[acyl-carrier protein]. 3-Oxostearoyl-[acp] + NADPH + H+ <=> (3R)-3-Hydroxyoctadecanoyl-[acyl-carrier protein] + NADP+ (R07763, EC 1.1.1.100). Catalysed by 3-oxoacyl-[acyl-carrier protein] reductase: SY85_05735, SY85_14770.
- (2E)-Octadecenoyl-[acp] <=> Octadecanoyl-[acyl-carrier protein]. (2E)-Octadecenoyl-[acp] + NADH + H+ <=> Octadecanoyl-[acyl-carrier protein] + NAD+ (R07765, EC 1.3.1.9). Catalysed by enoyl-[acyl-carrier protein] reductase I: SY85_09500; enoyl-[acyl-carrier protein] reductase II: SY85_08145.
- Octadecanoyl-[acyl-carrier protein] => Oleoyl-[acyl-carrier protein]. Octadecanoyl-[acyl-carrier protein] + 2 Reduced ferredoxin + Oxygen + 2 H+ <=> Oleoyl-[acyl-carrier protein] + 2 Oxidized ferredoxin + 2 H2O (R03370, EC 1.14.19.2). Catalysed by acyl-[acyl-carrier protein] desaturase: SY85_14875.
- Hexadecanoyl-[acp] => Hexadecenoyl-[acyl-carrier protein]. Hexadecanoyl-[acp] + 2 Reduced ferredoxin + Oxygen + 2 H+ <=> Hexadecenoyl-[acyl-carrier protein] + 2 Oxidized ferredoxin + 2 H2O (R08161, EC 1.14.19.2). Catalysed by acyl-[acyl-carrier protein] desaturase: SY85_14875.
- Long-chain fatty acid => Long-chain acyl-CoA. ATP + Long-chain fatty acid + CoA <=> AMP + Diphosphate + Long-chain acyl-CoA (R00390, EC 6.2.1.3). Catalysed by long-chain-fatty-acid---CoA ligase: SY85_18475.

Other genes on the map:
- SY85_11975: acyl carrier protein [K02078]

Modules complete in this genome:
- beta-Oxidation, acyl-CoA synthesis (M00086)
- Fatty acid biosynthesis, initiation (M00082)
- Fatty acid biosynthesis, elongation (M00083)
